Organism: Triticum urartu

Inferred computationally, by protein orthology, from the curated rice pathway; names of forms and residue numbers follow that pathway's proteins.

Steps, following the curated links (steps without a link are placed after those that make their inputs):

Reaction 1: 4,4-dimethyl-5alpha-cholesta-8,24-dien-3-beta-ol+NAD(P)H+O2->4alpha-hydroxymethyl-4beta-methyl-5alpha-cholesta-8,24-dien-3beta-ol+NAD(P)++H2O
Inputs: 4,4-dimethyl-5alpha-cholesta-8,24-dien-3-beta-ol + NAD(P)H + O2
Outputs: 4alpha-hydroxymethyl-4beta-methyl-5alpha-cholesta-8,24-dien-3beta-ol + NAD(P)+ + H2O
Compartment: cytosol
Where:
  NAD(P)H = any of NADH, NADPH
  NAD(P)+ = any of NAD+, NADP+
Followed by: step 2

Reaction 2: 4alpha-hydroxymethyl-4beta-methyl-5alpha-cholesta-8,24-dien-3beta-ol+NAD(P)H+O2->4alpha-formyl-4beta-methyl-5alpha-cholesta-8,24-dien-3beta-ol+NAD(P)++H2O
Inputs: 4alpha-hydroxymethyl-4beta-methyl-5alpha-cholesta-8,24-dien-3beta-ol + O2 + NAD(P)H
Outputs: 4alpha-formyl-4beta-methyl-5alpha-cholesta-8,24-dien-3beta-ol + NAD(P)+ + 2 H2O
Compartment: cytosol
Followed by: step 3

Reaction 3: 4alpha-formyl-4beta-methyl-5alpha-cholesta-8,24-dien-3beta-ol+NAD(P)H+O2->4alpha-carboxy-4beta-methyl-5alpha-cholesta-8,24-dien-3beta-ol+NAD(P)++H2O
Inputs: 4alpha-formyl-4beta-methyl-5alpha-cholesta-8,24-dien-3beta-ol + NAD(P)H + O2
Outputs: 4alpha-carboxy-4beta-methyl-5alpha-cholesta-8,24-dien-3beta-ol + NAD(P)+ + H2O
Compartment: cytosol
Catalysed by: LOC125551160, C-4 methylsterol oxidase activity (EC 1.14.18.9)

Reaction 4: 4-alpha-methyl zymosterol+NAD(P)H+O2->4alpha-hydroxymethyl-5alpha-cholesta-8,24-dien-3beta-ol+NAD(P)++H2O
Inputs: 4-alpha-methyl zymosterol + NAD(P)H + O2
Outputs: 4alpha-hydroxymethyl-5alpha-cholesta-8,24-dien-3beta-ol + NAD(P)+ + H2O
Compartment: cytosol
Followed by: step 5

Reaction 5: 4alpha-hydroxymethyl-5alpha-cholesta-8,24-dien-3beta-ol+NAD(P)H+O2->4alpha-formyl-5alpha-cholesta-8,24-dien-3beta-ol+NAD(P)++H2O
Inputs: 4alpha-hydroxymethyl-5alpha-cholesta-8,24-dien-3beta-ol + NAD(P)H + O2
Outputs: 4alpha-formyl-5alpha-cholesta-8,24-dien-3beta-ol + NAD(P)+ + 2 H2O
Compartment: cytosol
Followed by: step 6

Reaction 6: 4alpha-formyl-5alpha-cholesta-8,24-dien-3beta-ol+NAD(P)H+O2->4alpha-carboxy-5alpha-cholesta-8,24-dien-3beta-ol+NAD(P)++H2O
Inputs: 4alpha-formyl-5alpha-cholesta-8,24-dien-3beta-ol + NAD(P)H + O2
Outputs: 4alpha-carboxy-5alpha-cholesta-8,24-dien-3beta-ol + NAD(P)+ + H2O
Compartment: cytosol

Reaction 7: Farnesyl-diphosphate farnesyltransferase
Inputs: FAPP
Outputs: PPi + PSQPP
Compartment: cytosol
Catalysed by: LOC125511040, obsolete farnesyl-diphosphate farnesyltransferase activity (EC 2.5.1.21)
Where:
  FAPP = 2-trans,6-trans-farnesyl diphosphate(3-)
  PSQPP = presqualene diphosphate
Followed by: step 8

Reaction 8: presqualene diphosphate+NAD(P)H->squalene+NAD(P)++diphosphate
Inputs: PSQPP + NAD(P)H
Outputs: SQNE + NAD(P)+ + PPi
Compartment: cytosol
Catalysed by: LOC125511040, obsolete farnesyl-diphosphate farnesyltransferase activity (EC 2.5.1.21)
Where:
  SQNE = squalene

Reaction 9: zymosterol->5alpha-cholesta-7,24-dien-3beta-ol
Inputs: ZSOL
Outputs: 5alpha-cholesta-7,24-dien-3beta-ol
Compartment: cytosol
Catalysed by: LOC125542552, cholestenol delta-isomerase activity (EC 5.3.3.5)
Where:
  ZSOL = zymosterol

Participating genes (3): LOC125511040, LOC125542552, LOC125551160

Pathway: Cholesterol biosynthesis III (via desmosterol)
Plant Reactome R-TUR-1119439; GO: obsolete cholesterol biosynthetic process via desmosterol (GO:0033489)

Part of: Fatty acid and lipid metabolism